Agromyces soli KACC 16215
=========================

Carbohydrate-active enzymes of this genome, by CAZy family (locus or protein name [GenBank protein]).
Taxonomy ID: 659012
Lineage: cellular organisms; Bacteria; Bacillati; Actinomycetota; Actinomycetes; Micrococcales; Microbacteriaceae; Agromyces
Glycoside Hydrolases (GH) in 32 proteins; GlycosylTransferases (GT) in 38 proteins; Carbohydrate Esterases (CE) in 1 proteins; Carbohydrate-Binding Modules (CBM) in 5 proteins

GH1 (3): MTP13_03500 [UOE26861.1]; MTP13_01950 [UOE26568.1]; MTP13_03265 [UOE26814.1]
GH2 (1): MTP13_04350 [UOE27023.1]
GH3 (4): MTP13_03440 [UOE26849.1]; MTP13_09795 [UOE24667.1]; MTP13_08470 [UOE27796.1]; MTP13_14040 [UOE25445.1]
GH4 (1): MTP13_10575 [UOE24810.1]
GH6 (1): MTP13_10540 [UOE24803.1]
GH9 (1): MTP13_06795 [UOE27479.1]
GH13 (5): MTP13_02580 [UOE28060.1]; MTP13_03125 [UOE26789.1]; MTP13_12940 [UOE25248.1]; MTP13_02030 [UOE26582.1]; MTP13_03130 [UOE26790.1]
GH18 (1): MTP13_11585 [UOE24997.1]
GH20 (2): MTP13_09880 [UOE24682.1]; MTP13_02475 [UOE26665.1]
GH29 (2): MTP13_12140 [UOE25097.1]; MTP13_12115 [UOE25092.1]
GH42 (1): MTP13_10490 [UOE24793.1]
GH63 (1): MTP13_10480 [UOE24791.1]
GH65 (1): MTP13_04520 [UOE27055.1]
GH97+CBM13 (1): MTP13_04485 [UOE27049.1]
GH114 (1): MTP13_12450 [UOE25157.1]
GH123 (1): MTP13_08235 [UOE27751.1]
GH141 (1): MTP13_05070 [UOE27157.1]
GH193 (1): MTP13_03525 [UOE26866.1]
GT2 (15): MTP13_03490 [UOE26859.1]; MTP13_17320 [UOE26047.1]; MTP13_02795 [UOE26724.1]; MTP13_17350 [UOE26052.1]; MTP13_17135 [UOE26011.1]; MTP13_17215 [UOE26026.1]; MTP13_17145 [UOE26013.1]; MTP13_16115 [UOE25821.1]; MTP13_17140 [UOE26012.1]; MTP13_11785 [UOE25031.1]; MTP13_10530 [UOE24801.1]; MTP13_11695 [UOE27961.1]; MTP13_17250 [UOE26033.1]; MTP13_17315 [UOE26046.1]; MTP13_17220 [UOE26027.1]
GT4 (10): MTP13_17300 [UOE26043.1]; MTP13_16090 [UOE25816.1]; MTP13_17305 [UOE26044.1]; MTP13_17325 [UOE26048.1]; MTP13_14720 [UOE25570.1]; MTP13_17275 [UOE26038.1]; MTP13_14125 [UOE25462.1]; MTP13_14100 (GlgA) [UOE25457.1]; MTP13_01990 [UOE26576.1]; MTP13_17280 [UOE26039.1]
GT20 (1): MTP13_12090 [UOE25087.1]
GT28 (1): MTP13_15200 [UOE25658.1]
GT35 (1): MTP13_12945 (GlgP) [UOE25249.1]
GT39 (1): MTP13_17990 [UOE26170.1]
GT51 (2): MTP13_12545 [UOE25176.1]; MTP13_10630 [UOE24819.1]
GT94 (1): MTP13_17150 [UOE26014.1]
GT119 (2): MTP13_15205 (FtsW) [UOE25659.1]; MTP13_04540 [UOE28069.1]
GTnc (4): MTP13_17100 [UOE26004.1]; MTP13_11705 [UOE27962.1]; MTP13_17240 [UOE26031.1]; MTP13_02690 [UOE26703.1]
CE9 (1): MTP13_09835 (NagA) [UOE24674.1]
CBM48+GH13 (2): MTP13_12955 [UOE25251.1]; MTP13_12935 (GlgB) [UOE25247.1]
CBM50 (1): MTP13_15820 [UOE25763.1]
CBM50+CBM50+CBM50+GH184 (1): MTP13_15265 [UOE25669.1]